Isopentenyl diphosphate biosynthesis via mevalonate pathway in Enterococcus hirae ATCC 9790

Class: Isoprenoid biosynthesis. Proteins placed by automatic annotation (unreviewed entries).

Other members. Genes: EHR_03665 (I6RZD0), EHR_03655 (I6SAW8)
